Tryptophan metabolism - Spirosoma pollinicola
KEGG pathway spir00380
Organism: Spirosoma pollinicola (Prokaryotes > Bacteria > Bacteroidota > Spirosoma)
The steps and any description are KEGG's general ones. This genome's genes are matched to them by orthology.
Class: Metabolism > Amino acid metabolism

Reactions
- 3-Hydroxy-L-kynurenine => 3-Hydroxyanthranilate. 3-Hydroxy-L-kynurenine + H2O <=> 3-Hydroxyanthranilate + L-Alanine (R02668, EC 3.7.1.3). Catalysed by kynureninase: kynU (CWM47_04085).
- 3-Hydroxyanthranilate => Cinnavalininate. 2 3-Hydroxyanthranilate + 4 Oxygen <=> Cinnavalininate + 2 Superoxide + 2 Hydrogen peroxide + 2 H+ (R02670, EC 1.11.1.21, 1.11.1.6). Catalysed by catalase: CWM47_21885, CWM47_30335; catalase-peroxidase: katG (CWM47_07805).
- Indole-3-acetaldehyde => Indole-3-acetate. Indole-3-acetaldehyde + NAD+ + H2O <=> Indole-3-acetate + NADH + H+ (R02678, EC 1.2.1.3). Catalysed by aldehyde dehydrogenase (NAD+): CWM47_14060.
- Indolepyruvate => Indole-3-acetate. Indolepyruvate + NADPH + H+ + Oxygen <=> Indole-3-acetate + NADP+ + H2O + CO2 (R10181, EC 1.14.13.168). Catalysed by indole-3-pyruvate monooxygenase: CWM47_03855.
- (Indol-3-yl)acetamide => Indole-3-acetate. (Indol-3-yl)acetamide + H2O <=> Indole-3-acetate + Ammonia (R03096, EC 3.5.1.4). Catalysed by amidase: CWM47_04915, CWM47_14975, CWM47_18955, CWM47_22400.
- 3-Indoleacetonitrile => Indole-3-acetate. 3-Indoleacetonitrile + 2 H2O <=> Indole-3-acetate + Ammonia (R03093, EC 3.5.5.1). Catalysed by nitrilase: CWM47_14150.
- L-Formylkynurenine => Formylanthranilate. L-Formylkynurenine + H2O <=> Formylanthranilate + L-Alanine (R03936, EC 3.7.1.3). Catalysed by kynureninase: kynU.
- L-Kynurenine => Anthranilate. L-Kynurenine + H2O <=> Anthranilate + L-Alanine (R00987, EC 3.7.1.3). Catalysed by kynureninase: kynU.
- 3-Hydroxykynurenamine => 4,8-Dihydroxyquinoline. 3-Hydroxykynurenamine + Oxygen <=> 4,8-Dihydroxyquinoline + Ammonia + Hydrogen peroxide (R04907, EC 1.4.3.4). Catalysed by monoamine oxidase: CWM47_26775.
- 2-Oxoadipate => Glutaryl-CoA. 2-Oxoadipate + CoA + NAD+ <=> Glutaryl-CoA + CO2 + NADH + H+ (R01933, EC 1.2.1.-). Catalysed by dihydrolipoyl dehydrogenase: lpdA (CWM47_15635), lpdA (CWM47_27155); 2-oxoglutarate dehydrogenase E2 component (dihydrolipoamide succinyltransferase): CWM47_07330, CWM47_11800.
- Glutaryl-CoA => Crotonoyl-CoA. Glutaryl-CoA + Electron-transferring flavoprotein <=> Crotonoyl-CoA + Reduced electron-transferring flavoprotein + CO2 (R02488, EC 1.3.8.6). Catalysed by glutaryl-CoA dehydrogenase: CWM47_30260.
- Crotonoyl-CoA => (S)-3-Hydroxybutanoyl-CoA. (S)-3-Hydroxybutanoyl-CoA <=> Crotonoyl-CoA + H2O (R03026, EC 4.2.1.17). Catalysed by 3-hydroxyacyl-CoA dehydrogenase / enoyl-CoA hydratase / 3-hydroxybutyryl-CoA epimerase: CWM47_26760.
- (S)-3-Hydroxybutanoyl-CoA => Acetoacetyl-CoA. (S)-3-Hydroxybutanoyl-CoA + NAD+ <=> Acetoacetyl-CoA + NADH + H+ (R01975, EC 1.1.1.35). Catalysed by 3-hydroxyacyl-CoA dehydrogenase / enoyl-CoA hydratase / 3-hydroxybutyryl-CoA epimerase: CWM47_26760.
- Acetoacetyl-CoA => Acetyl-CoA. 2 Acetyl-CoA <=> CoA + Acetoacetyl-CoA (R00238, EC 2.3.1.9). Catalysed by acetyl-CoA C-acetyltransferase: CWM47_00030, CWM47_26765.
- 5-Hydroxykynurenamine => 4,6-Dihydroxyquinoline. 5-Hydroxykynurenamine + H2O + Oxygen <=> 4,6-Dihydroxyquinoline + Ammonia + Hydrogen peroxide + H2O (R04908, EC 1.4.3.4). Catalysed by monoamine oxidase: CWM47_26775.
- Serotonin => 5-Hydroxyindoleacetaldehyde. Serotonin + H2O + Oxygen <=> 5-Hydroxyindoleacetaldehyde + Ammonia + Hydrogen peroxide (R02908, EC 1.4.3.4). Catalysed by monoamine oxidase: CWM47_26775.
- 5-Hydroxyindoleacetaldehyde => 5-Hydroxyindoleacetate. 5-Hydroxyindoleacetaldehyde + NAD+ + H2O <=> 5-Hydroxyindoleacetate + H+ + NADH (R04903, EC 1.2.1.3). Catalysed by aldehyde dehydrogenase (NAD+): CWM47_14060.
- Tryptamine => Indole-3-acetaldehyde. Tryptamine + H2O + Oxygen <=> Indole-3-acetaldehyde + Ammonia + Hydrogen peroxide (R02173, EC 1.4.3.4). Catalysed by monoamine oxidase: CWM47_26775.
